EMBL GEMs Solemya velesiana gill symbiont: Cysteine Metabolism
Organism: Solemya velesiana gill symbiont
12 reactions and 15 genes.
The model file names no subsystems; reactions are grouped by the subsystem or pathway that their identifiers have in BiGG, VMH, KEGG or MetaCyc, so a group may be only a fragment of its pathway.

1. Alanyl aminopeptidase (cys-gly) (AMPTASECG), EC 3.4.13.18
   Cys-Gly + H2O -> L-Cysteine + Glycine  (cytosol)
   Genes: WP_078482213.1 or WP_078483454.1 or WP_078484634.1

2. Cysteine synthase  Thiosulfate (AHSERL4), EC 2.5.1.47, 2.5.1.49, 4.2.99.8
   O-Acetyl-L-serine + Reduced thioredoxin + Thiosulfate <-> Acetate + L-Cysteine + H+ + Sulfite + Oxidized thioredoxin  (cytosol)

3. Cysteine desulfurase (CYSDSF)
   L-Cysteine -> L-Alanine + Sulfur  (cytosol)
   Genes: WP_078482213.1

4. Sulfate adenyltransferase (SADT2), EC 2.7.7.4
   ATP + GTP + H2O + Sulfate -> Adenosine 5'-phosphosulfate + GDP + Phosphate + Diphosphate  (cytosol)
   Genes: WP_078484662.1

5. Adenylyl-sulfate kinase (ADSK), EC 2.7.1.25
   Adenosine 5'-phosphosulfate + ATP -> ADP + H+ + 3'-Phosphoadenylyl sulfate  (cytosol)
   Genes: WP_078482761.1 or WP_078483545.1

6. Phosphoadenylyl-sulfate reductase (thioredoxin) (PAPSR), EC 1.8.4.8
   3'-Phosphoadenylyl sulfate + Reduced thioredoxin -> 2 H+ + Adenosine 3',5'-bisphosphate + Sulfite + Oxidized thioredoxin  (cytosol)
   Genes: WP_078482695.1 or WP_078483024.1

7. 3',5'-bisphosphate nucleotidase (BPNT), EC 3.1.3.7
   H2O + Adenosine 3',5'-bisphosphate -> AMP + Phosphate  (cytosol)
   Genes: WP_078484465.1

8. Phosphoadenylyl-sulfate reductase (glutaredoxin) (PAPSR2), EC 1.8.4.8
   Glutaredoxin (reduced) + 3'-Phosphoadenylyl sulfate -> Glutaredoxin (oxidized) + 2 H+ + Adenosine 3',5'-bisphosphate + Sulfite  (cytosol)
   Genes: WP_078483776.1 or WP_078484092.1

9. Serine O-acetyltransferase (SERAT), EC 2.3.1.30
   Acetyl-CoA + L-Serine <-> O-Acetyl-L-serine + CoA  (cytosol)
   Genes: WP_078482092.1 or WP_078482210.1

10. Cysteine synthase (CYSS), EC 2.5.1.65
   O-Acetyl-L-serine + Hydrogen sulfide -> Acetate + L-Cysteine + H+  (cytosol)
   Genes: WP_078482311.1

11. O-acetyl-L-serine sulfhydrylase (SLCYSS), EC 2.5.1.47
   O-Acetyl-L-serine + Thiosulfate -> Acetate + S-Sulfo-L-cysteine  (cytosol)
   Genes: WP_078482154.1 or WP_078482311.1

12. S-sulfo-L-cysteine sulfite lyase (SCYSSL)
   2 Reduced glutathione + S-Sulfo-L-cysteine -> L-Cysteine + Oxidized glutathione + H+ + Sulfite  (cytosol)

Genes: WP_078482761.1, WP_078483545.1, WP_078482213.1, WP_078483454.1, WP_078484634.1, WP_078484465.1, WP_078482311.1, WP_078482695.1, WP_078483024.1, WP_078483776.1, WP_078484092.1, WP_078484662.1, WP_078482092.1, WP_078482210.1, WP_078482154.1